Organism: Mus musculus
Source: Rat Genome Database disease ontology annotations
Evidence codes: ISO sequence orthology

Genes annotated directly (1):
- Stub1 (STIP1 homology and U-Box containing protein 1): ISO from OMIM; ISO from ClinVar PMID:10330192

Disease: cerebellar ataxia type 48
An autosomal dominant cerebellar ataxia characterized by mid-adult onset of gait ataxia and/or cognitive-affective symptoms that has material basis in heterozygous mutation in the STUB1 gene on chromosome 16p13.3.
Identifier: DOID:0111746
Synonyms: SCA48; spinocerebellar ataxia 48
Parent terms: is a autosomal dominant cerebellar ataxia
